# LOC106319136 targets

Organism: Brassica oleracea
Source: PlantRegMap

Genes with the motif in their promoter (1655):
cox2-1, LOC106292196, LOC106292250, LOC106292272, LOC106292302, LOC106292339, LOC106292424, LOC106292454, LOC106292473, LOC106292498, LOC106292507, LOC106292528, LOC106292610, LOC106292659, LOC106292674, LOC106292681, LOC106292689, LOC106292712, LOC106292750, LOC106292781, LOC106292794, LOC106292847, LOC106292855, LOC106292856, LOC106292949,
LOC106293016, LOC106293062, LOC106293071, LOC106293119, LOC106293122, LOC106293185, LOC106293208, LOC106293213, LOC106293245, LOC106293294, LOC106293308, LOC106293370, LOC106293380, LOC106293388, LOC106293430, LOC106293451, LOC106293463, LOC106293468, LOC106293484, LOC106293549, LOC106293555, LOC106293562, LOC106293609, LOC106293705, LOC106293860,
LOC106293864, LOC106293871, LOC106293875, LOC106293901, LOC106293921, LOC106293951, LOC106294005, LOC106294013, LOC106294020, LOC106294064, LOC106294098, LOC106294111, LOC106294136, LOC106294141, LOC106294156, LOC106294158, LOC106294241, LOC106294243, LOC106294261, LOC106294315, LOC106294334, LOC106294366, LOC106294385, LOC106294468, LOC106294472,
LOC106294481, LOC106294488, LOC106294501, LOC106294522, LOC106294543, LOC106294554, LOC106294578, LOC106294587, LOC106294633, LOC106294637, LOC106294652, LOC106294659, LOC106294671, LOC106294680, LOC106294690, LOC106294698, LOC106294704, LOC106294705, LOC106294709, LOC106294716, LOC106294718, LOC106294760, LOC106294768, LOC106294776, LOC106294833,
LOC106294865, LOC106294913, LOC106295033, LOC106295050, LOC106295051, LOC106295056, LOC106295066, LOC106295096, LOC106295164, LOC106295206, LOC106295234, LOC106295240, LOC106295244, LOC106295356, LOC106295371, LOC106295504, LOC106295554, LOC106295638, LOC106295712, LOC106295791, LOC106295808, LOC106295818, LOC106295843, LOC106295870, LOC106295905,
LOC106295923, LOC106295937, LOC106295977, LOC106296048, LOC106296102, LOC106296111, LOC106296118, LOC106296147, LOC106296204, LOC106296206, LOC106296252, LOC106296268, LOC106296291, LOC106296293, LOC106296294, LOC106296327, LOC106296331, LOC106296333, LOC106296345, LOC106296368, LOC106296390, LOC106296419, LOC106296470, LOC106296473, LOC106296519,
LOC106296548, LOC106296562, LOC106296626, LOC106296659, LOC106296677, LOC106296678, LOC106296718, LOC106296758, LOC106296766, LOC106296784, LOC106296809, LOC106296856, LOC106296883, LOC106296902, LOC106296929, LOC106296983, LOC106297064, LOC106297141, LOC106297143, LOC106297194, LOC106297210, LOC106297218, LOC106297256, LOC106297270, LOC106297311,
LOC106297331, LOC106297414, LOC106297459, LOC106297523, LOC106297529, LOC106297537, LOC106297609, LOC106297655, LOC106297738, LOC106297790, LOC106297791, LOC106297867, LOC106297922, LOC106297941, LOC106297975, LOC106297991, LOC106298005, LOC106298007, LOC106298017, LOC106298052, LOC106298061, LOC106298080, LOC106298253, LOC106298256, LOC106298271,
LOC106298295, LOC106298307, LOC106298370, LOC106298378, LOC106298379, LOC106298408, LOC106298428, LOC106298536, LOC106298553, LOC106298563, LOC106298587, LOC106298644, LOC106298650, LOC106298674, LOC106298737, LOC106298815, LOC106298841, LOC106298856, LOC106298877, LOC106298890, LOC106298965, LOC106298975, LOC106298982, LOC106298996, LOC106299048,
LOC106299064, LOC106299093, LOC106299116, LOC106299163, LOC106299224, LOC106299230, LOC106299371, LOC106299528, LOC106299534, LOC106299540, LOC106299578, LOC106299635, LOC106299702, LOC106299786, LOC106299798, LOC106299940, LOC106300048, LOC106300074, LOC106300079, LOC106300080, LOC106300129, LOC106300160, LOC106300185, LOC106300204, LOC106300210,
LOC106300325, LOC106300339, LOC106300344, LOC106300357, LOC106300386, LOC106300387, LOC106300393, LOC106300395, LOC106300419, LOC106300445, LOC106300450, LOC106300457, LOC106300494, LOC106300557, LOC106300577, LOC106300618, LOC106300648, LOC106300703, LOC106300713, LOC106300714, LOC106300717, LOC106300726, LOC106300748, LOC106300815, LOC106300831,
LOC106300947, LOC106301030, LOC106301063, LOC106301077, LOC106301136, LOC106301172, LOC106301204, LOC106301231, LOC106301336, LOC106301344, LOC106301368, LOC106301369, LOC106301411, LOC106301421, LOC106301440, LOC106301462, LOC106301583, LOC106301640, LOC106301641, LOC106301663, LOC106301677, LOC106301712, LOC106301822, LOC106301832, LOC106301890,
LOC106301916, LOC106301971, LOC106301983, LOC106301985, LOC106302032, LOC106302053, LOC106302098, LOC106302130, LOC106302189, LOC106302192, LOC106302212, LOC106302226, LOC106302236, LOC106302239, LOC106302240, LOC106302257, LOC106302269, LOC106302283, LOC106302292, LOC106302337, LOC106302380, LOC106302431, LOC106302433, LOC106302446, LOC106302491,
LOC106302543, LOC106302545, LOC106302579, LOC106302623, LOC106302632, LOC106302655, LOC106302677, LOC106302683, LOC106302780, LOC106302782, LOC106302809, LOC106302833, LOC106302855, LOC106302936, LOC106302975, LOC106302982, LOC106303004, LOC106303014, LOC106303056, LOC106303058, LOC106303066, LOC106303207, LOC106303240, LOC106303448, LOC106303450,
LOC106303459, LOC106303463, LOC106303478, LOC106303496, LOC106303556, LOC106303562, LOC106303583, LOC106303602, LOC106303616, LOC106303644, LOC106303683, LOC106303754, LOC106303803, LOC106303856, LOC106303918, LOC106303923, LOC106303963, LOC106303968, LOC106303990, LOC106303999, LOC106304016, LOC106304017, LOC106304153, LOC106304233, LOC106304342,
LOC106304410, LOC106304521, LOC106304567, LOC106304611, LOC106304648, LOC106304651, LOC106304654, LOC106304703, LOC106304763, LOC106304793, LOC106304850, LOC106304873, LOC106304918, LOC106304961, LOC106304993, LOC106305011, LOC106305029, LOC106305068, LOC106305199, LOC106305232, LOC106305350, LOC106305419, LOC106305469, LOC106305592, LOC106305640,
LOC106305677, LOC106305684, LOC106305728, LOC106305732, LOC106305736, LOC106305739, LOC106305769, LOC106305771, LOC106305788, LOC106305809, LOC106305865, LOC106305867, LOC106305868, LOC106305887, LOC106305889, LOC106305917, LOC106305958, LOC106305982, LOC106306105, LOC106306112, LOC106306129, LOC106306140, LOC106306176, LOC106306236, LOC106306257,
LOC106306290, LOC106306312, LOC106306354, LOC106306364, LOC106306389, LOC106306394, LOC106306404, LOC106306445, LOC106306466, LOC106306482, LOC106306533, LOC106306576, LOC106306592, LOC106306650, LOC106306731, LOC106306743, LOC106306775, LOC106306777, LOC106306808, LOC106306876, LOC106306979, LOC106306980, LOC106306993, LOC106307062, LOC106307094,
LOC106307120, LOC106307133, LOC106307152, LOC106307154, LOC106307162, LOC106307172, LOC106307176, LOC106307177, LOC106307183, LOC106307204, LOC106307208, LOC106307302, LOC106307376, LOC106307400, LOC106307438, LOC106307505, LOC106307516, LOC106307520, LOC106307558, LOC106307564, LOC106307629, LOC106307633, LOC106307696, LOC106307698, LOC106307761,
LOC106307779, LOC106307790, LOC106307807, LOC106307814, LOC106307825, LOC106307852, LOC106307857, LOC106307900, LOC106307915, LOC106307985, LOC106308004, LOC106308005, LOC106308015, LOC106308038, LOC106308048, LOC106308055, LOC106308081, LOC106308096, LOC106308121, LOC106308123, LOC106308155, LOC106308167, LOC106308178, LOC106308179, LOC106308216,
LOC106308242, LOC106308266, LOC106308283, LOC106308301, LOC106308303, LOC106308369, LOC106308392, LOC106308445, LOC106308461, LOC106308462, LOC106308474, LOC106308567, LOC106308599, LOC106308615, LOC106308653, LOC106308656, LOC106308682, LOC106308688, LOC106308709, LOC106308715, LOC106308757, LOC106308777, LOC106308813, LOC106308816, LOC106308841,
LOC106308870, LOC106308896, LOC106308929, LOC106308930, LOC106308981, LOC106309011, LOC106309012, LOC106309017, LOC106309058, LOC106309081, LOC106309084, LOC106309106, LOC106309130, LOC106309154, LOC106309203, LOC106309206, LOC106309255, LOC106309270, LOC106309330, LOC106309371, LOC106309491, LOC106309512, LOC106309580, LOC106309593, LOC106309607,
LOC106309628, LOC106309639, LOC106309665, LOC106309668, LOC106309671, LOC106309673, LOC106309692, LOC106309713, LOC106309740, LOC106309777, LOC106309845, LOC106309897, LOC106309907, LOC106309995, LOC106310059, LOC106310078, LOC106310095, LOC106310141, LOC106310148, LOC106310150, LOC106310159, LOC106310178, LOC106310181, LOC106310220, LOC106310334,
LOC106310336, LOC106310343, LOC106310357, LOC106310373, LOC106310376, LOC106310424, LOC106310507, LOC106310529, LOC106310550, LOC106310581, LOC106310583, LOC106310599, LOC106310625, LOC106310640, LOC106310652, LOC106310694, LOC106310698, LOC106310716, LOC106310734, LOC106310813, LOC106310904, LOC106310938, LOC106310963, LOC106310969, LOC106311016,
LOC106311040, LOC106311041, LOC106311103, LOC106311150, LOC106311267, LOC106311342, LOC106311481, LOC106311495, LOC106311614, LOC106311682, LOC106311731, LOC106311771, LOC106311817, LOC106311834, LOC106311884, LOC106311919, LOC106311939, LOC106311959, LOC106311962, LOC106312019, LOC106312034, LOC106312038, LOC106312047, LOC106312068, LOC106312088,
LOC106312098, LOC106312107, LOC106312145, LOC106312157, LOC106312163, LOC106312173, LOC106312191, LOC106312217, LOC106312253, LOC106312270, LOC106312340, LOC106312357, LOC106312393, LOC106312416, LOC106312449, LOC106312460, LOC106312463, LOC106312472, LOC106312483, LOC106312484, LOC106312513, LOC106312528, LOC106312534, LOC106312563, LOC106312579,
LOC106312581, LOC106312593, LOC106312600, LOC106312638, LOC106312659, LOC106312682, LOC106312724, LOC106312743, LOC106312801, LOC106312831, LOC106312832, LOC106312837, LOC106312906, LOC106312972, LOC106313006, LOC106313011, LOC106313022, LOC106313045, LOC106313051, LOC106313075, LOC106313084, LOC106313139, LOC106313140, LOC106313153, LOC106313212,
LOC106313247, LOC106313260, LOC106313290, LOC106313297, LOC106313306, LOC106313381, LOC106313405, LOC106313408, LOC106313415, LOC106313458, LOC106313466, LOC106313480, LOC106313512, LOC106313521, LOC106313626, LOC106313629, LOC106313646, LOC106313697, LOC106313710, LOC106313725, LOC106313762, LOC106313765, LOC106313781, LOC106313845, LOC106313860,
LOC106313984, LOC106313991, LOC106314021, LOC106314052, LOC106314062, LOC106314083, LOC106314149, LOC106314179, LOC106314199, LOC106314235, LOC106314276, LOC106314291, LOC106314295, LOC106314310, LOC106314315, LOC106314337, LOC106314340, LOC106314357, LOC106314377, LOC106314378, LOC106314531, LOC106314623, LOC106314628, LOC106314636, LOC106314653,
LOC106314661, LOC106314673, LOC106314681, LOC106314701, LOC106314779, LOC106314866, LOC106314871, LOC106314923, LOC106314940, LOC106314949, LOC106315033, LOC106315035, LOC106315079, LOC106315090, LOC106315110, LOC106315172, LOC106315320, LOC106315402, LOC106315442, LOC106315451, LOC106315542, LOC106315571, LOC106315623, LOC106315624, LOC106315633,
LOC106315660, LOC106315663, LOC106315670, LOC106315689, LOC106315714, LOC106315767, LOC106315774, LOC106315776, LOC106315813, LOC106315833, LOC106315859, LOC106315932, LOC106315952, LOC106316004, LOC106316030, LOC106316090, LOC106316124, LOC106316148, LOC106316151, LOC106316153, LOC106316208, LOC106316236, LOC106316249, LOC106316299, LOC106316324,
LOC106316325, LOC106316414, LOC106316416, LOC106316453, LOC106316459, LOC106316506, LOC106316529, LOC106316559, LOC106316631, LOC106316653, LOC106316685, LOC106316695, LOC106316741, LOC106316828, LOC106316887, LOC106316898, LOC106317119, LOC106317133, LOC106317220, LOC106317253, LOC106317274, LOC106317290, LOC106317342, LOC106317349, LOC106317394,
LOC106317516, LOC106317633, LOC106317636, LOC106317690, LOC106317783, LOC106317841, LOC106317875, LOC106317881, LOC106317949, LOC106317990, LOC106318017, LOC106318060, LOC106318062, LOC106318115, LOC106318160, LOC106318189, LOC106318207, LOC106318305, LOC106318350, LOC106318358, LOC106318361, LOC106318373, LOC106318376, LOC106318393, LOC106318421,
LOC106318428, LOC106318475, LOC106318493, LOC106318508, LOC106318512, LOC106318549, LOC106318550, LOC106318582, LOC106318591, LOC106318623, LOC106318628, LOC106318629, LOC106318653, LOC106318718, LOC106318729, LOC106318786, LOC106318790, LOC106318792, LOC106318794, LOC106318799, LOC106318805, LOC106318806, LOC106318831, LOC106318863, LOC106318890,
LOC106318915, LOC106318950, LOC106318977, LOC106319025, LOC106319027, LOC106319064, LOC106319151, LOC106319182, LOC106319222, LOC106319241, LOC106319359, LOC106319388, LOC106319475, LOC106319539, LOC106319608, LOC106319614, LOC106319666, LOC106319748, LOC106319802, LOC106319819, LOC106319825, LOC106319872, LOC106319906, LOC106319922, LOC106319943,
LOC106319970, LOC106320005, LOC106320009, LOC106320024, LOC106320052, LOC106320147, LOC106320152, LOC106320188, LOC106320191, LOC106320313, LOC106320322, LOC106320355, LOC106320357, LOC106320359, LOC106320360, LOC106320385, LOC106320386, LOC106320410, LOC106320419, LOC106320490, LOC106320491, LOC106320566, LOC106320569, LOC106320705, LOC106320718,
LOC106320727, LOC106320753, LOC106320791, LOC106320817, LOC106320981, LOC106321012, LOC106321020, LOC106321043, LOC106321044, LOC106321053, LOC106321077, LOC106321107, LOC106321134, LOC106321150, LOC106321151, LOC106321236, LOC106321264, LOC106321272, LOC106321303, LOC106321325, LOC106321364, LOC106321435, LOC106321498, LOC106321546, LOC106321608,
LOC106321642, LOC106321675, LOC106321774, LOC106321776, LOC106321903, LOC106321964, LOC106322137, LOC106322186, LOC106322269, LOC106322447, LOC106322489, LOC106322542, LOC106322568, LOC106322582, LOC106322679, LOC106322784, LOC106322819, LOC106322850, LOC106322865, LOC106322958, LOC106322974, LOC106322978, LOC106323006, LOC106323052, LOC106323119,
LOC106323138, LOC106323148, LOC106323265, LOC106323335, LOC106323388, LOC106323459, LOC106323495, LOC106323556, LOC106323568, LOC106323609, LOC106323668, LOC106323683, LOC106323685, LOC106323724, LOC106323775, LOC106323788, LOC106323790, LOC106323817, LOC106323848, LOC106323893, LOC106323910, LOC106323912, LOC106323915, LOC106323941, LOC106323960,
LOC106323968, LOC106323994, LOC106324029, LOC106324045, LOC106324059, LOC106324071, LOC106324181, LOC106324350, LOC106324377, LOC106324400, LOC106324437, LOC106324459, LOC106324464, LOC106324479, LOC106324489, LOC106324512, LOC106324557, LOC106324594, LOC106324612, LOC106324614, LOC106324659, LOC106324679, LOC106324712, LOC106324719, LOC106324781,
LOC106324789, LOC106324811, LOC106324939, LOC106324965, LOC106324979, LOC106325074, LOC106325188, LOC106325196, LOC106325211, LOC106325231, LOC106325248, LOC106325255, LOC106325270, LOC106325312, LOC106325314, LOC106325339, LOC106325432, LOC106325442, LOC106325513, LOC106325530, LOC106325560, LOC106325627, LOC106325662, LOC106325792, LOC106325802,
LOC106325922, LOC106325937, LOC106325969, LOC106325978, LOC106325999, LOC106326113, LOC106326268, LOC106326391, LOC106326399, LOC106326402, LOC106326444, LOC106326469, LOC106326512, LOC106326577, LOC106326676, LOC106326753, LOC106326776, LOC106326797, LOC106326807, LOC106326815, LOC106326887, LOC106326906, LOC106326930, LOC106326937, LOC106326938,
LOC106326965, LOC106326992, LOC106327026, LOC106327045, LOC106327060, LOC106327062, LOC106327072, LOC106327083, LOC106327103, LOC106327108, LOC106327119, LOC106327163, LOC106327177, LOC106327185, LOC106327232, LOC106327240, LOC106327247, LOC106327321, LOC106327327, LOC106327366, LOC106327454, LOC106327468, LOC106327526, LOC106327541, LOC106327635,
LOC106327646, LOC106327758, LOC106327778, LOC106327797, LOC106327813, LOC106327821, LOC106327839, LOC106327910, LOC106327913, LOC106327999, LOC106328059, LOC106328094, LOC106328123, LOC106328150, LOC106328233, LOC106328252, LOC106328320, LOC106328405, LOC106328445, LOC106328451, LOC106328456, LOC106328469, LOC106328503, LOC106328514, LOC106328515,
LOC106328544, LOC106328546, LOC106328569, LOC106328605, LOC106328732, LOC106328735, LOC106328736, LOC106328791, LOC106328809, LOC106328811, LOC106328895, LOC106328896, LOC106328909, LOC106328921, LOC106328925, LOC106328976, LOC106328981, LOC106328986, LOC106329005, LOC106329037, LOC106329135, LOC106329137, LOC106329138, LOC106329171, LOC106329191,
LOC106329240, LOC106329259, LOC106329283, LOC106329321, LOC106329336, LOC106329382, LOC106329423, LOC106329451, LOC106329555, LOC106329607, LOC106329619, LOC106329647, LOC106329656, LOC106329696, LOC106329711, LOC106329753, LOC106329755, LOC106329773, LOC106329901, LOC106329972, LOC106330064, LOC106330174, LOC106330226, LOC106330239, LOC106330298,
LOC106330332, LOC106330333, LOC106330372, LOC106330420, LOC106330425, LOC106330436, LOC106330471, LOC106330519, LOC106330602, LOC106330626, LOC106330662, LOC106330673, LOC106330723, LOC106330733, LOC106330747, LOC106330752, LOC106330879, LOC106330912, LOC106330925, LOC106330974, LOC106330981, LOC106330998, LOC106331086, LOC106331122, LOC106331145,
LOC106331152, LOC106331239, LOC106331309, LOC106331388, LOC106331393, LOC106331424, LOC106331549, LOC106331588, LOC106331631, LOC106331656, LOC106331697, LOC106331817, LOC106331827, LOC106331842, LOC106331851, LOC106331900, LOC106331956, LOC106331970, LOC106331992, LOC106332064, LOC106332123, LOC106332129, LOC106332176, LOC106332182, LOC106332196,
LOC106332207, LOC106332209, LOC106332213, LOC106332248, LOC106332380, LOC106332390, LOC106332412, LOC106332430, LOC106332600, LOC106332602, LOC106332621, LOC106332712, LOC106332752, LOC106332791, LOC106332815, LOC106332876, LOC106332877, LOC106332900, LOC106332907, LOC106332936, LOC106332940, LOC106332954, LOC106332963, LOC106333002, LOC106333110,
LOC106333119, LOC106333120, LOC106333132, LOC106333167, LOC106333256, LOC106333368, LOC106333377, LOC106333452, LOC106333459, LOC106333511, LOC106333519, LOC106333556, LOC106333671, LOC106333687, LOC106333816, LOC106333850, LOC106333855, LOC106333863, LOC106333876, LOC106333877, LOC106333911, LOC106333915, LOC106333935, LOC106333979, LOC106334009,
LOC106334035, LOC106334075, LOC106334132, LOC106334140, LOC106334166, LOC106334171, LOC106334187, LOC106334233, LOC106334295, LOC106334373, LOC106334408, LOC106334447, LOC106334452, LOC106334468, LOC106334550, LOC106334604, LOC106334694, LOC106334706, LOC106334730, LOC106334771, LOC106334779, LOC106334797, LOC106334845, LOC106334865, LOC106334879,
LOC106334895, LOC106334903, LOC106334915, LOC106334916, LOC106334935, LOC106334949, LOC106334950, LOC106334961, LOC106334975, LOC106334979, LOC106335007, LOC106335039, LOC106335053, LOC106335080, LOC106335182, LOC106335184, LOC106335186, LOC106335188, LOC106335244, LOC106335249, LOC106335306, LOC106335331, LOC106335345, LOC106335377, LOC106335382,
LOC106335429, LOC106335459, LOC106335494, LOC106335499, LOC106335520, LOC106335608, LOC106335661, LOC106335679, LOC106335690, LOC106335718, LOC106335818, LOC106335860, LOC106335888, LOC106335900, LOC106335913, LOC106335946, LOC106335988, LOC106336008, LOC106336048, LOC106336065, LOC106336067, LOC106336081, LOC106336094, LOC106336152, LOC106336157,
LOC106336189, LOC106336224, LOC106336245, LOC106336319, LOC106336388, LOC106336415, LOC106336457, LOC106336463, LOC106336479, LOC106336495, LOC106336519, LOC106336547, LOC106336551, LOC106336562, LOC106336597, LOC106336614, LOC106336627, LOC106336636, LOC106336646, LOC106336682, LOC106336699, LOC106336725, LOC106336732, LOC106336774, LOC106336795,
LOC106336805, LOC106336821, LOC106336846, LOC106336870, LOC106336873, LOC106336912, LOC106336957, LOC106336961, LOC106336967, LOC106336971, LOC106336990, LOC106337008, LOC106337016, LOC106337017, LOC106337040, LOC106337062, LOC106337067, LOC106337118, LOC106337136, LOC106337208, LOC106337253, LOC106337275, LOC106337351, LOC106337368, LOC106337409,
LOC106337453, LOC106337475, LOC106337492, LOC106337498, LOC106337560, LOC106337565, LOC106337589, LOC106337627, LOC106337659, LOC106337827, LOC106337839, LOC106337846, LOC106337848, LOC106337871, LOC106337874, LOC106337884, LOC106337886, LOC106337919, LOC106337948, LOC106337972, LOC106337991, LOC106338056, LOC106338155, LOC106338164, LOC106338229,
LOC106338311, LOC106338315, LOC106338339, LOC106338345, LOC106338362, LOC106338382, LOC106338403, LOC106338413, LOC106338429, LOC106338451, LOC106338454, LOC106338485, LOC106338489, LOC106338506, LOC106338535, LOC106338570, LOC106338573, LOC106338582, LOC106338619, LOC106338750, LOC106338755, LOC106338802, LOC106338803, LOC106338846, LOC106338869,
LOC106338893, LOC106338971, LOC106339185, LOC106339206, LOC106339226, LOC106339298, LOC106339323, LOC106339336, LOC106339360, LOC106339386, LOC106339409, LOC106339496, LOC106339498, LOC106339521, LOC106339544, LOC106339556, LOC106339581, LOC106339737, LOC106339851, LOC106339888, LOC106339899, LOC106340001, LOC106340002, LOC106340003, LOC106340084,
LOC106340165, LOC106340175, LOC106340183, LOC106340187, LOC106340250, LOC106340374, LOC106340455, LOC106340473, LOC106340557, LOC106340561, LOC106340568, LOC106340642, LOC106340720, LOC106340764, LOC106340844, LOC106340857, LOC106340879, LOC106340969, LOC106341288, LOC106341293, LOC106341298, LOC106341338, LOC106341448, LOC106341490, LOC106341506,
LOC106341566, LOC106341577, LOC106341601, LOC106341688, LOC106341691, LOC106341695, LOC106341697, LOC106341723, LOC106341763, LOC106341826, LOC106341833, LOC106341870, LOC106341878, LOC106341899, LOC106341963, LOC106341965, LOC106341978, LOC106341993, LOC106341994, LOC106342003, LOC106342005, LOC106342019, LOC106342072, LOC106342099, LOC106342103,
LOC106342142, LOC106342147, LOC106342187, LOC106342198, LOC106342216, LOC106342230, LOC106342271, LOC106342289, LOC106342316, LOC106342319, LOC106342376, LOC106342429, LOC106342500, LOC106342518, LOC106342534, LOC106342535, LOC106342562, LOC106342565, LOC106342575, LOC106342584, LOC106342590, LOC106342609, LOC106342642, LOC106342655, LOC106342668,
LOC106342697, LOC106342754, LOC106342774, LOC106342798, LOC106342802, LOC106342811, LOC106342825, LOC106342827, LOC106342832, LOC106342836, LOC106342951, LOC106342953, LOC106342981, LOC106342988, LOC106343051, LOC106343123, LOC106343144, LOC106343187, LOC106343234, LOC106343247, LOC106343248, LOC106343275, LOC106343307, LOC106343339, LOC106343429,
LOC106343441, LOC106343598, LOC106343602, LOC106343619, LOC106343620, LOC106343625, LOC106343679, LOC106343686, LOC106343728, LOC106343735, LOC106343746, LOC106343770, LOC106343791, LOC106343800, LOC106343821, LOC106343826, LOC106343837, LOC106343848, LOC106343867, LOC106343869, LOC106343902, LOC106343934, LOC106343952, LOC106343961, LOC106343971,
LOC106343986, LOC106344004, LOC106344031, LOC106344058, LOC106344083, LOC106344116, LOC106344146, LOC106344160, LOC106344164, LOC106344226, LOC106344240, LOC106344250, LOC106344272, LOC106344313, LOC106344360, LOC106344366, LOC106344393, LOC106344440, LOC106344466, LOC106344507, LOC106344574, LOC106344588, LOC106344616, LOC106344733, LOC106344771,
LOC106344784, LOC106344827, LOC106344831, LOC106344866, LOC106344887, LOC106344906, LOC106344921, LOC106344943, LOC106344944, LOC106344975, LOC106344976, LOC106344978, LOC106344992, LOC106345012, LOC106345057, LOC106345097, LOC106345107, LOC106345133, nad1, nad2, orf101c, orf104, orf113b, orf117b, orf123,
orf164, orf311, rpl5, rrn5, TRNAA-AGC, TRNAC-GCA, TRNAF-GAA, TRNAG-CCC, TRNAG-GCC, TRNAG-UCC, TRNAH-GUG, TRNAK-UUU, TRNAL-CAA, TRNAL-UAG, TRNAN-GUU, TRNAP-AGG, TRNAP-UGG, TRNAQ-UUG, TRNAR-ACG, TRNAR-CCU, TRNAR-UCG, TRNAS-CGA, TRNAS-GCU, TRNAS-UGA, TRNAV-AAC,
TRNAW-CCA, TRNAY-GUA, trnC, trnH, trnS
